Phosphatidylethanolamine biosynthesis in Rahnella woolbedingensis

Class: Phospholipid metabolism. Proteins placed by automatic annotation (unreviewed entries).

Sub-pathway: phosphatidylethanolamine from CDP-diacylglycerol
Step 2 of 2: phosphatidylserine decarboxylase (EC 4.1.1.65). Genes: psd (D6C13_18725, A0A419N569)
  a 1,2-diacyl-sn-glycero-3-phospho-L-serine + H(+) = a 1,2-diacyl-sn-glycero-3-phosphoethanolamine + CO2 [RHEA:20828]
